CTP biosynthesis via de novo pathway in Caryophanon latum

Class: Pyrimidine metabolism. Proteins placed by automatic annotation (unreviewed entries).

Sub-pathway: UDP from UMP (UMPK route)
Step 1 of 1: UMP kinase (EC 2.7.4.22). Genes: pyrH (A6K76_15730, A0A1C0YAT2)
  UMP + ATP = UDP + ADP [RHEA:24400]

Sub-pathway: CTP from UDP
Step 2 of 2: CTP synthase (glutamine hydrolyzing) (EC 6.3.4.2). Genes: pyrG (A6K76_02875, A0A1C0YDH4)
  UTP + L-glutamine + ATP + H2O = CTP + L-glutamate + ADP + phosphate + 2 H(+) [RHEA:26426]
  L-glutamine + H2O = L-glutamate + NH4(+) [RHEA:15889]
  UTP + NH4(+) + ATP = CTP + ADP + phosphate + 2 H(+) [RHEA:16597]
